A KEGG organism pathway
Organism: Moritella sp. 36 (Prokaryotes > Bacteria > other Gammaproteobacteria > Moritella)
Genes are placed on KEGG's reference pathway by orthology. The organism may not use every step.
Only part of this genome's gene assignments is listed here.

Reactions
1-Hydroxymethylnaphthalene => 1-Naphthaldehyde. 1-Hydroxymethylnaphthalene + NAD+ <=> 1-Naphthaldehyde + NADH + H+ (R06917, EC 1.1.1.1). Catalysed by S-(hydroxymethyl)glutathione dehydrogenase / alcohol dehydrogenase: HWV03_21380, HWV03_21665; acetaldehyde dehydrogenase / alcohol dehydrogenase: adhE (HWV03_06275).
(2-Naphthyl)methanol => 2-Naphthaldehyde. (2-Naphthyl)methanol + NAD+ <=> 2-Naphthaldehyde + NADH + H+ (R06927, EC 1.1.1.1). Catalysed by S-(hydroxymethyl)glutathione dehydrogenase / alcohol dehydrogenase: HWV03_21380, HWV03_21665; acetaldehyde dehydrogenase / alcohol dehydrogenase: adhE.

Name of this pathway: Naphthalene degradation - Moritella sp. 36
KEGG pathway moq00626
Class: Metabolism > Xenobiotics biodegradation and metabolism
